A KEGG organism pathway
Organism: Dolichospermum flos-aquae (Prokaryotes > Bacteria > Cyanobacteriota > Dolichospermum)
Projected from a reference pathway through KEGG orthologs, so not all of it need apply to this organism.

Reaction sequence 1 (genes listed for only part of it):
1. D-Glucose 1-phosphate => UDP-glucose. UTP + D-Glucose 1-phosphate <=> Diphosphate + UDP-glucose (R00289, EC 2.7.7.9). Catalysed by UTP---glucose-1-phosphate uridylyltransferase: HGD76_16895.
2. UDP-glucose => Amylose. Reaction R00292. No gene is listed for this step.
3. From the substrate of step 1: D-Glucose 1-phosphate => ADP-glucose. ATP + D-Glucose 1-phosphate <=> Diphosphate + ADP-glucose (R00948, EC 2.7.7.27). Catalysed by glucose-1-phosphate adenylyltransferase: HGD76_05230.
4. ADP-glucose => Amylose. ADP-glucose + Amylose <=> ADP + Amylose (R02421, EC 2.4.1.21). Catalysed by starch synthase: glgA (HGD76_05045).
5. Amylose <=> Starch (R02110, EC 2.4.1.18). Catalysed by 1,4-alpha-glucan branching enzyme: glgB (HGD76_08770); 1,4-alpha-glucan branching enzyme: HGD76_23885.

Further reactions:
* Starch => D-Glucose 1-phosphate. Starch + Orthophosphate <=> Amylose + D-Glucose 1-phosphate (R02111, EC 2.4.1.1). Catalysed by glycogen phosphorylase: HGD76_22145; 4-alpha-glucanotransferase: malQ (HGD76_17545).
* D-Glucose 1-phosphate => CDP-glucose. CTP + D-Glucose 1-phosphate <=> Diphosphate + CDP-glucose (R00956, EC 2.7.7.33). Catalysed by glucose-1-phosphate cytidylyltransferase: rfbF (HGD76_19950).
* D-Glucose => D-Glucose 6-phosphate. ATP + D-Glucose <=> ADP + D-Glucose 6-phosphate (R00299, EC 2.7.1.2). Catalysed by glucokinase: HGD76_14655; glucokinase: HGD76_09100, HGD76_14985.
* D-Glucose 6-phosphate <=> D-Fructose 6-phosphate (R00771, EC 5.3.1.9). Catalysed by glucose-6-phosphate isomerase: HGD76_04445.
* Starch <=> Dextrin + Maltose (R02112, EC 3.2.1.133). Catalysed by cyclomaltodextrinase / maltogenic alpha-amylase / neopullulanase: HGD76_03970, HGD76_09035.
* Maltose => D-Glucose + Amylose. Amylose + n D-Glucose <=> n Maltose (R05196, EC 2.4.1.25). Catalysed by 4-alpha-glucanotransferase: malQ.
* Cyclomaltodextrin => Maltodextrin. Cyclomaltodextrin + H2O <=> Maltodextrin (R03122, EC 3.2.1.54). Catalysed by cyclomaltodextrinase / maltogenic alpha-amylase / neopullulanase: HGD76_03970, HGD76_09035.
* Maltodextrin => Maltose. Maltodextrin + H2O <=> Maltose (R11262, EC 3.2.1.133). Catalysed by cyclomaltodextrinase / maltogenic alpha-amylase / neopullulanase: HGD76_03970, HGD76_09035.
* UDP-glucose => Sucrose 6'-phosphate. UDP-glucose + D-Fructose 6-phosphate <=> UDP + Sucrose 6'-phosphate (R00766, EC 2.4.1.14). Catalysed by sucrose-phosphate synthase: HGD76_18580.
* Sucrose 6'-phosphate => Sucrose. Sucrose 6'-phosphate + H2O <=> Sucrose + Orthophosphate (R00805, EC 3.1.3.24). Catalysed by sucrose-6-phosphatase: HGD76_01200, HGD76_03985.
* Sucrose => D-Glucose + D-Fructose. Sucrose + H2O <=> D-Fructose + D-Glucose (R00801, EC 3.2.1.26). Catalysed by beta-fructofuranosidase: HGD76_16290.
* D-Fructose => D-Fructose 6-phosphate. ATP + D-Fructose <=> ADP + D-Fructose 6-phosphate (R00760, EC 2.7.1.4). Catalysed by fructokinase: HGD76_11260.
* D-Fructose + UDP-glucose => Sucrose. UDP-glucose + D-Fructose <=> UDP + Sucrose (R00806, EC 2.4.1.13). Catalysed by sucrose synthase: HGD76_13405.
* Sucrose 6-phosphate => D-Fructose + D-Glucose 6-phosphate. Sucrose 6-phosphate + H2O <=> D-Fructose + D-Glucose 6-phosphate (R03921, EC 3.2.1.26). Catalysed by beta-fructofuranosidase: HGD76_16290.

Name of this pathway: Starch and sucrose metabolism - Dolichospermum flos-aquae
KEGG pathway dfs00500
Class: Metabolism > Carbohydrate metabolism

Modules complete in this genome:
* Glycogen biosynthesis, glucose-1P => glycogen/starch (M00854)
